# Photosynthesis > photophosphorylation > photosystem II > photosynthetic acclimation > regulatory phosphorylation

Organism: Vaccinium macrocarpon
Source: MapMan bin assignment (PLAZA 5.0)

Photosynthesis > photophosphorylation > photosystem II > photosynthetic acclimation > regulatory phosphorylation > protein kinase (STN7) (1):
- vmacro10530

Photosynthesis > photophosphorylation > photosystem II > photosynthetic acclimation > regulatory phosphorylation > protein kinase (STN8) (1):
- vmacro20380

Photosynthesis > photophosphorylation > photosystem II > photosynthetic acclimation > regulatory phosphorylation > phosphatase (PPH1/TAP38) (1):
vmacro06397

Photosynthesis > photophosphorylation > photosystem II > photosynthetic acclimation > regulatory phosphorylation > phosphatase (PBCP) (1):
vmacro02924

Identifier: 1.1.1.5.1
Parent bin: Photosynthesis > photophosphorylation > photosystem II > photosynthetic acclimation
Child terms with annotated genes: Photosynthesis > photophosphorylation > photosystem II > photosynthetic acclimation > regulatory phosphorylation > protein kinase (STN7) (1); Photosynthesis > photophosphorylation > photosystem II > photosynthetic acclimation > regulatory phosphorylation > protein kinase (STN8) (1); Photosynthesis > photophosphorylation > photosystem II > photosynthetic acclimation > regulatory phosphorylation > phosphatase (PPH1/TAP38) (1); Photosynthesis > photophosphorylation > photosystem II > photosynthetic acclimation > regulatory phosphorylation > phosphatase (PBCP) (1)
